Pentose phosphate pathway in Campylobacter ureolyticus CIT007
Subsystem of AGORA2 Campylobacter ureolyticus CIT007, a genome-scale metabolic model of Campylobacter ureolyticus CIT007, version 2.01. It holds 7 reactions and 6 genes.

1. Sedoheptulose 1,7-bisphosphate D-glyceraldehyde-3-phosphate-lyase (FBA3), EC 4.1.2.13
   Sedoheptulose 1,7-bisphosphate <-> Dihydroxyacetone phosphate + D-Erythrose 4-phosphate  (cytosol)
   Genes: Campylobacter_ureolyticus_CIT007__.RAST.CDS.751

2. Transaldolase (TALA), EC 2.2.1.2
   Glyceraldehyde 3-phosphate + Sedoheptulose 7-phosphate <-> D-Erythrose 4-phosphate + D-Fructose 6-phosphate  (cytosol)
   Genes: Campylobacter_ureolyticus_CIT007__.RAST.CDS.448

3. Transketolase (TKT2), EC 2.2.1.1
   D-Erythrose 4-phosphate + D-xylulose 5-phosphate(2-) <-> D-Fructose 6-phosphate + Glyceraldehyde 3-phosphate  (cytosol)
   Genes: Campylobacter_ureolyticus_CIT007__.RAST.CDS.719

4. Transketolase (TKT1), EC 2.2.1.1
   alpha-D-Ribose 5-phosphate + D-xylulose 5-phosphate(2-) <-> Glyceraldehyde 3-phosphate + Sedoheptulose 7-phosphate  (cytosol)
   Genes: Campylobacter_ureolyticus_CIT007__.RAST.CDS.719

5. Phosphoribosylpyrophosphate Synthetase (PRPPS), EC 2.7.6.1
   ATP + alpha-D-Ribose 5-phosphate <-> AMP + H+ + 5-Phospho-alpha-D-ribose 1-diphosphate  (cytosol)
   Genes: Campylobacter_ureolyticus_CIT007__.RAST.CDS.1437

6. Ribose-5-Phosphate Isomerase (RPI), EC 5.3.1.6
   alpha-D-Ribose 5-phosphate <-> D-ribulose 5-phosphate(2-)  (cytosol)
   Genes: Campylobacter_ureolyticus_CIT007__.RAST.CDS.778

7. Ribulose 5-Phosphate 3-Epimerase (RPE), EC 5.1.3.1
   D-ribulose 5-phosphate(2-) <-> D-xylulose 5-phosphate(2-)  (cytosol)
   Genes: Campylobacter_ureolyticus_CIT007__.RAST.CDS.798

Genes: Campylobacter_ureolyticus_CIT007__.RAST.CDS.751, Campylobacter_ureolyticus_CIT007__.RAST.CDS.1437, Campylobacter_ureolyticus_CIT007__.RAST.CDS.798, Campylobacter_ureolyticus_CIT007__.RAST.CDS.778, Campylobacter_ureolyticus_CIT007__.RAST.CDS.448, Campylobacter_ureolyticus_CIT007__.RAST.CDS.719